Organism: Eucalyptus grandis
Source: MapMan bin assignment (PLAZA 5.0)

Genes assigned to this bin (1):
- LOC104433999 (protein HIRA)

MapMan bin: Chromatin organisation > histone chaperone activities > HIRA histone chaperone complex > component HIRA
Identifier: 12.2.3.1
Parent bin: Chromatin organisation > histone chaperone activities > HIRA histone chaperone complex
